Organism: Grimontia marina. Proteins placed by automatic annotation (unreviewed entries).

Sub-pathway: dUMP from dCTP (dUTP route)
Step 1 of 2: dCTP deaminase (EC 3.5.4.13). Genes: dcd (GMA8713_01035, A0A128EYM2)
  dCTP + H2O + H(+) = dUTP + NH4(+) [RHEA:22680]
Step 2 of 2: dUTP diphosphatase (EC 3.6.1.23). Genes: dut (GMA8713_02381, A0A128F7X5)
  dUTP + H2O = dUMP + diphosphate + H(+) [RHEA:10248]

Pathway: dUMP biosynthesis (pyrimidine metabolism) in Grimontia marina.
